4 hydroxyphenylacetate catabolism in Kaistia adipata DSM 17808
Subsystem of EMBL GEMs Kaistia adipata DSM 17808, a genome-scale metabolic model of Kaistia adipata DSM 17808. It holds 8 reactions and 7 genes.
The model file names no subsystems; reactions are grouped by the subsystem or pathway that their identifiers have in BiGG, VMH, KEGG or MetaCyc, so a group may be only a fragment of its pathway.

1. 4 hydroxyphenylacetate 3 monooxygenase FADH2 (4HOXPACMOF), EC 1.14.14.9
   FADH2 + O2 + 4-Hydroxyphenylacetate -> FAD + H2O + 3-4-Dihydroxyphenylacetate  (cytosol)
   Genes: WP_029074006.1

2. 3 4 dihydroxyphenylacetate 2 3 dioxygenase (DHPDO), EC 1.13.11.15
   O2 + 3-4-Dihydroxyphenylacetate -> H+ + 2-Hydroxy-5-carboxymethylmuconate-Semialdehyde  (cytosol)

3. 4 carboxy 2 hydroxymuconate 6 semialdehyde dehydrogenase (CMCMSAD), EC 1.2.1.60
   H2O + NAD+ + 2-Hydroxy-5-carboxymethylmuconate-Semialdehyde -> 2 H+ + NADH + 5-Carboxymethyl-2-hydroxymuconate  (cytosol)
   Genes: WP_051231426.1 or WP_051231699.1

4. 5 carboxymethyl 2 hydroxymuconate delta isomerase (CMHMI), EC 5.3.3.10
   5-Carboxymethyl-2-hydroxymuconate -> 5-Carboxy-2-oxohept-3-enedioate  (cytosol)

5. 5 carboxy 2 oxohept 3 enedioate decarboxylation (OPTCCL)
   H+ + 5-Carboxy-2-oxohept-3-enedioate -> CO2 + 2-Hydroxyhepta-2-4-dienedioate  (cytosol)
   Genes: WP_029073504.1 or WP_029074003.1

6. 2hh24dd hydratase (2HH24DDH)
   H2O + 2-Hydroxyhepta-2-4-dienedioate -> 4-Hydroxy-2-ketopimelate  (cytosol)

7. 4h2kpi Lyase (4H2KPILY), EC 4.1.2.52
   4-Hydroxy-2-ketopimelate -> Pyruvate + Succinic semialdehyde  (cytosol)
   Genes: WP_029074678.1

8. 4 hydroxyphenylacetate 3 monooxygenase nadh (HPA3MO), EC 1.14.14.9
   H+ + NADH + O2 + 4-Hydroxyphenylacetate -> H2O + NAD+ + 3-4-Dihydroxyphenylacetate  (cytosol)
   Genes: WP_029074006.1 or WP_051231408.1

Genes: WP_029074678.1, WP_029074006.1, WP_051231426.1, WP_051231699.1, WP_051231408.1, WP_029073504.1, WP_029074003.1